Organism: Miscanthus sinensis
Source: MapMan bin assignment (PLAZA 5.0)

Polypeptide (12):
Misin02G324000, Misin04G210800, Misin01G330700, Misin02G319200, Misin02G319100, Misin19G228100, Misin07G282800, Misin18G259400, Misin03G199400, Misin01G331200, Misin13G136900, Misin01G330900

Receptor (6):
Misin10G072000, Misin14G152900, Misin06G344800, Misin05G350500, Misin09G090600, MisinT545700

MapMan bin: Phytohormone action > signalling peptides > NCRP (non-cysteine-rich-peptide) category > CEP-peptide activity
Identifier: 11.10.1.3
Parent bin: Phytohormone action > signalling peptides > NCRP (non-cysteine-rich-peptide) category
Child terms with annotated genes: Phytohormone action > signalling peptides > NCRP (non-cysteine-rich-peptide) category > CEP-peptide activity > CEP-precursor polypeptide (12); Phytohormone action > signalling peptides > NCRP (non-cysteine-rich-peptide) category > CEP-peptide activity > CEP-peptide receptor (CEPR) (6)
